Organism: Haladaptatus paucihalophilus DX253. Proteins placed by automatic annotation (unreviewed entries).

Member: pyruvate, water dikinase (EC 2.7.9.2). Genes: SAMN05444342_2320 (E7QTJ0)
  pyruvate + ATP + H2O = phosphoenolpyruvate + AMP + phosphate + 2 H(+) [RHEA:11364]
Member: glucose-6-phosphate isomerase (EC 5.3.1.9). Genes: pgi (SAMN05444342_1961, E7QP89)
  alpha-D-glucose 6-phosphate = beta-D-fructose 6-phosphate [RHEA:11816]
Member: triose-phosphate isomerase (EC 5.3.1.1). Genes: tpiA (SAMN05444342_0503, E7QST8)
  D-glyceraldehyde 3-phosphate = dihydroxyacetone phosphate [RHEA:18585]
Member: phosphoenolpyruvate carboxykinase (ATP) (EC 4.1.1.49). Genes: SAMN05444342_1586 (A0A1M6T960)
  oxaloacetate + ATP = phosphoenolpyruvate + ADP + CO2 [RHEA:18617]

Pathway: gluconeogenesis (carbohydrate biosynthesis) in Haladaptatus paucihalophilus DX253.
